A KEGG organism pathway
Organism: Arsenophonus apicola ArsBeeUS (Prokaryotes > Bacteria > Enterobacteria > Arsenophonus)
The steps and any description are KEGG's general ones. This genome's genes are matched to them by orthology.
Only part of this genome's gene assignments is listed here.

Reaction sequence 1
1. D-Fructose 6-phosphate => D-Glucosamine 6-phosphate. L-Glutamine + D-Fructose 6-phosphate <=> L-Glutamate + D-Glucosamine 6-phosphate (R00768, EC 2.6.1.16). Catalysed by glutamine---fructose-6-phosphate transaminase (isomerizing): glmS (LDL57_00035).
2. D-Glucosamine 6-phosphate <=> alpha-D-Glucosamine 1-phosphate. alpha-D-Glucosamine 1-phosphate <=> D-Glucosamine 6-phosphate (R02060, EC 5.4.2.10). Catalysed by phosphoglucosamine mutase: glmM (LDL57_01350).
3. alpha-D-Glucosamine 1-phosphate => N-Acetyl-alpha-D-glucosamine 1-phosphate. Acetyl-CoA + alpha-D-Glucosamine 1-phosphate <=> CoA + N-Acetyl-alpha-D-glucosamine 1-phosphate (R05332, EC 2.3.1.157). Catalysed by bifunctional UDP-N-acetylglucosamine pyrophosphorylase / glucosamine-1-phosphate N-acetyltransferase: glmU (LDL57_00040).
4. N-Acetyl-alpha-D-glucosamine 1-phosphate => UDP-N-acetyl-alpha-D-glucosamine. UTP + N-Acetyl-alpha-D-glucosamine 1-phosphate <=> Diphosphate + UDP-N-acetyl-alpha-D-glucosamine (R00416, EC 2.7.7.23). Catalysed by bifunctional UDP-N-acetylglucosamine pyrophosphorylase / glucosamine-1-phosphate N-acetyltransferase: glmU.
5. UDP-N-acetyl-alpha-D-glucosamine => UDP-N-acetyl-3-(1-carboxyvinyl)-D-glucosamine. Phosphoenolpyruvate + UDP-N-acetyl-alpha-D-glucosamine <=> UDP-N-acetyl-3-(1-carboxyvinyl)-D-glucosamine + Orthophosphate (R00660, EC 2.5.1.7). Catalysed by UDP-N-acetylglucosamine 1-carboxyvinyltransferase: murA (LDL57_13860).
6. UDP-N-acetyl-3-(1-carboxyvinyl)-D-glucosamine => UDP-N-acetylmuramate. UDP-N-acetylmuramate + NAD+ <=> UDP-N-acetyl-3-(1-carboxyvinyl)-D-glucosamine + NADH + H+ (R03191, EC 1.3.1.98). Catalysed by UDP-N-acetylmuramate dehydrogenase: murB (LDL57_14620). Alternatively: UDP-N-acetylmuramate + NADP+ <=> UDP-N-acetyl-3-(1-carboxyvinyl)-D-glucosamine + NADPH + H+ (R03192, EC 1.3.1.98). Catalysed by UDP-N-acetylmuramate dehydrogenase: murB.

Reaction sequence 2
1. UDP-glucose => UDP-glucuronate. UDP-glucose + H2O + 2 NAD+ <=> UDP-glucuronate + 2 NADH + 2 H+ (R00286, EC 1.1.1.22). Catalysed by UDPglucose 6-dehydrogenase: LDL57_15410.
2. UDP-glucuronate <=> UDP-D-galacturonate (R01385, EC 5.1.3.6). Catalysed by UDP-glucuronate 4-epimerase: LDL57_15415.

Reaction sequence 3
1. UDP-glucose <=> UDP-alpha-D-galactose (R00291, EC 5.1.3.2). Catalysed by UDP-glucose 4-epimerase: galE (LDL57_11180).
2. UDP-alpha-D-galactose <=> UDP-alpha-D-galactofuranose (R00505, EC 5.4.99.9). Catalysed by UDP-galactopyranose mutase: glf (LDL57_00460).

Reaction sequence 4 (genes listed for only part of it)
1. alpha-D-Glucose => alpha-D-Glucose 6-phosphate. Reaction R01786 or R02189.
2. alpha-D-Glucose 6-phosphate <=> D-Glucose 1-phosphate. D-Glucose 1-phosphate <=> alpha-D-Glucose 6-phosphate (R00959, EC 5.4.2.2). Catalysed by phosphoglucomutase: pgm (LDL57_10695).
3. D-Glucose 1-phosphate <=> UDP-glucose. UTP + D-Glucose 1-phosphate <=> Diphosphate + UDP-glucose (R00289, EC 2.7.7.9). Catalysed by UTP--glucose-1-phosphate uridylyltransferase: galU (LDL57_07655).

Further reactions
- D-Fructose 6-phosphate <=> D-Mannose 6-phosphate. D-Mannose 6-phosphate <=> D-Fructose 6-phosphate (R00772, EC 5.3.1.8). Catalysed by mannose-6-phosphate isomerase: manA (LDL57_07880).
- D-Glucosamine 6-phosphate => D-Fructose 6-phosphate. D-Glucosamine 6-phosphate + H2O <=> D-Fructose 6-phosphate + Ammonia (R00765, EC 3.5.99.6). Catalysed by glucosamine-6-phosphate deaminase: LDL57_10760.
- UDP-N-acetyl-alpha-D-glucosamine <=> UDP-N-acetyl-D-mannosamine (R00420, EC 5.1.3.14). Catalysed by UDP-N-acetylglucosamine 2-epimerase (non-hydrolysing): wecB (LDL57_00950).
- N-Acetyl-D-glucosamine 6-phosphate => D-Glucosamine 6-phosphate. N-Acetyl-D-glucosamine 6-phosphate + H2O <=> D-Glucosamine 6-phosphate + Acetate (R02059, EC 3.5.1.25). Catalysed by N-acetylglucosamine-6-phosphate deacetylase: nagA (LDL57_10765).
- N-Acetyl-D-glucosamine => N-Acetyl-D-glucosamine 6-phosphate. Protein N(pi)-phospho-L-histidine + N-Acetyl-D-glucosamine <=> Protein histidine + N-Acetyl-D-glucosamine 6-phosphate (R05199, EC 2.7.1.193). Catalysed by sugar PTS system EIIA component: crr (LDL57_04565); N-acetylglucosamine PTS system EIICBA or EIICB component: nagE (LDL57_10755).
- Chitobiose => N-Acetyl-D-glucosamine. Chitobiose + H2O <=> 2 N-Acetyl-D-glucosamine (R00022, EC 3.2.1.52). Catalysed by beta-N-acetylhexosaminidase: nagZ (LDL57_06005), LDL57_13565.
- N-Acetylmuramic acid 6-phosphate <=> N-Acetyl-D-glucosamine 6-phosphate. (R)-Lactate + N-Acetyl-D-glucosamine 6-phosphate <=> N-Acetylmuramic acid 6-phosphate + H2O (R08555, EC 4.2.1.126). Catalysed by N-acetylmuramic acid 6-phosphate etherase: murQ (LDL57_14845).
- N-Acetylmuramate => N-Acetylmuramic acid 6-phosphate. N-Acetylmuramate + Protein N(pi)-phospho-L-histidine <=> N-Acetylmuramic acid 6-phosphate + Protein histidine (R08559, EC 2.7.1.192). Catalysed by sugar PTS system EIIA component: crr.
- alpha-D-Glucose 6-phosphate <=> beta-D-Fructose 6-phosphate (R02740, EC 5.3.1.9). Catalysed by glucose-6-phosphate isomerase: pgi (LDL57_14310).
- alpha-D-Glucose 6-phosphate <=> D-Fructose 6-phosphate (R13199, EC 5.3.1.9). Catalysed by glucose-6-phosphate isomerase: pgi.
- D-Glucose 1-phosphate => dTDP-glucose. dTTP + D-Glucose 1-phosphate <=> Diphosphate + dTDP-glucose (R02328, EC 2.7.7.24). Catalysed by glucose-1-phosphate thymidylyltransferase: rfbA (LDL57_00965).
- UDP-L-arabinose <=> UDP-L-arabinofuranose (R09009, EC 5.4.99.9). Catalysed by UDP-galactopyranose mutase: glf.
- D-Mannose => D-Mannose 6-phosphate. Protein N(pi)-phospho-L-histidine + D-Mannose <=> Protein histidine + D-Mannose 6-phosphate (R02630, EC 2.7.1.191). Catalysed by mannose PTS system EIIAB component: manX (LDL57_09035).
- D-Glucose => alpha-D-Glucose 6-phosphate. Protein N(pi)-phospho-L-histidine + D-Glucose <=> Protein histidine + alpha-D-Glucose 6-phosphate (R02738, EC 2.7.1.199). Catalysed by sugar PTS system EIIA component: crr.
- N-Acetyl-D-galactosamine => N-Acetyl-D-galactosamine 6-phosphate. N-Acetyl-D-galactosamine + Protein N(pi)-phospho-L-histidine <=> N-Acetyl-D-galactosamine 6-phosphate + Protein histidine (R08366, EC 2.7.1.-). Catalysed by N-acetylgalactosamine PTS system EIIA component: LDL57_11435; N-acetylgalactosamine PTS system EIIB component: agaV (LDL57_11420); N-acetylgalactosamine PTS system EIIC component: LDL57_11425; N-acetylgalactosamine PTS system EIID component: LDL57_11430.
- D-Galactosamine => D-Galactosamine 6-phosphate. D-Galactosamine + Protein N(pi)-phospho-L-histidine <=> D-Galactosamine 6-phosphate + Protein histidine (R08367, EC 2.7.1.-). Catalysed by N-acetylgalactosamine PTS system EIIA component: LDL57_11435.

The pathway described above: Amino sugar and nucleotide sugar metabolism - Arsenophonus apicola ArsBeeUS
KEGG pathway aet00520
Class: Metabolism > Glycan biosynthesis and metabolism

Modules complete in this genome
- UDP-GlcNAc biosynthesis, prokaryotes, Fru-6P => UDP-GlcNAc (M00909)
- UDP-MurNAc biosynthesis, Fru-6P => UDP-MurNAc (M00995)
- UDP-GlcA/GalA biosynthesis, UDP-Glc => UDP-GlcA => UDP-GalA (M00999)
- UDP-Galf biosynthesis, UDP-Glc => UDP-Galf (M01004)
